S-adenosylmethioninamine biosynthesis in Talaromyces rugulosus

Class: Amine and polyamine biosynthesis. Proteins placed by automatic annotation (unreviewed entries).

Other members. Genes: TRUGW13939_08367 (A0A7H8R4D7)
